Organism: Elaeis guineensis
Source: MapMan bin assignment (PLAZA 5.0)

Genes assigned to this bin (4):
p5.00_sc00075_p0044, p5.00_sc00089_p0015, p5.00_sc00089_p0016, p5.00_sc01293_p0001

MapMan bin: Photosynthesis > calvin cycle > ribulose-1,5-bisphosphat carboxylase/oxygenase (RuBisCo) activity > RuBisCo assembly > CPN60 chaperonin heterodimer > subunit beta
Identifier: 1.2.1.2.1.2
Parent bin: Photosynthesis > calvin cycle > ribulose-1,5-bisphosphat carboxylase/oxygenase (RuBisCo) activity > RuBisCo assembly > CPN60 chaperonin heterodimer
